Pentose phosphate pathway in Pyrenophora teres f. teres 0-1

Class: Carbohydrate degradation. Proteins placed by automatic annotation (unreviewed entries).

Sub-pathway: D-ribose 5-phosphate from D-ribulose 5-phosphate (non-oxidative stage)
Step 1 of 1: ribose-5-phosphate isomerase (EC 5.3.1.6). Genes: PTT_14921 (E3RZ69)
  aldehydo-D-ribose 5-phosphate = D-ribulose 5-phosphate [RHEA:14657]

Sub-pathway: D-glyceraldehyde 3-phosphate and beta-D-fructose 6-phosphate from D-ribose 5-phosphate and D-xylulose 5-phosphate (non-oxidative stage)
Step 2 of 3: transaldolase (EC 2.2.1.2). Genes: PTT_08465 (E3RJV4)
  D-sedoheptulose 7-phosphate + D-glyceraldehyde 3-phosphate = D-erythrose 4-phosphate + beta-D-fructose 6-phosphate [RHEA:17053]

Sub-pathway: D-ribulose 5-phosphate from D-glucose 6-phosphate (oxidative stage)
Step 1 of 3: glucose-6-phosphate dehydrogenase (NADP(+)) (EC 1.1.1.49); glucose-6-phosphate dehydrogenase [NAD(P)(+)] (EC 1.1.1.363). Genes: PTT_19468 (E3S8Y3)
  D-glucose 6-phosphate + NADP(+) = 6-phospho-D-glucono-1,5-lactone + NADPH + H(+) [RHEA:15841]
Step 2 of 3: 6-phosphogluconolactonase (EC 3.1.1.31). Genes: PTT_19121 (E3S886)
  6-phospho-D-glucono-1,5-lactone + H2O = 6-phospho-D-gluconate + H(+) [RHEA:12556]
Step 3 of 3: phosphogluconate dehydrogenase (NADP(+)-dependent, decarboxylating) (EC 1.1.1.44). Genes: PTT_13680 (E3RWK4), PTT_19514 (E3S924)
  6-phospho-D-gluconate + NADP(+) = D-ribulose 5-phosphate + CO2 + NADPH [RHEA:10116]

Sub-pathway: D-xylulose 5-phosphate from D-ribulose 5-phosphate (non-oxidative stage)
Step 1 of 1: ribulose-phosphate 3-epimerase (EC 5.1.3.1). Genes: PTT_11244 (E3RR35)
  D-ribulose 5-phosphate = D-xylulose 5-phosphate [RHEA:13677]

Not placed at a step:
Other members. Genes: PTT_13151 (E3RVG0)
